Pathway: D-Amino acid metabolism - Aliarcobacter thereius
KEGG pathway athr00470
Organism: Aliarcobacter thereius (Prokaryotes > Bacteria > Campylobacterota > Aliarcobacter)
Projected from a reference pathway through KEGG orthologs, so not all of it need apply to this organism.
Class: Metabolism > Metabolism of other amino acids

Reactions
  L-Alanine <=> D-Alanine (R00401, EC 5.1.1.1). Catalysed by alanine racemase: alr (ATH_0639).
  D-Alanine => D-Alanyl-D-alanine. ATP + 2 D-Alanine <=> ADP + Orthophosphate + D-Alanyl-D-alanine (R01150, EC 6.3.2.4). Catalysed by D-alanine-D-alanine ligase: ddlA (ATH_0563).
  D-Glutamine => D-Glutamate. D-Glutamine + H2O <=> D-Glutamate + Ammonia (R01579, EC 3.5.1.2). Catalysed by phosphoribosylformylglycinamidine synthase subunit PurQ / glutaminase: purQ (ATH_1787).
  D-Glutamate => UDP-N-acetylmuramoyl-L-alanyl-D-glutamate. ATP + UDP-N-acetylmuramoyl-L-alanine + D-Glutamate <=> ADP + Orthophosphate + UDP-N-acetylmuramoyl-L-alanyl-D-glutamate (R02783, EC 6.3.2.9). Catalysed by UDP-N-acetylmuramoylalanine--D-glutamate ligase: murD (ATH_1556).
  L-Glutamate <=> D-Glutamate (R00260, EC 5.1.1.3). Catalysed by glutamate racemase: murI (ATH_1689).
  meso-2,6-Diaminoheptanedioate => L-Lysine. meso-2,6-Diaminoheptanedioate <=> L-Lysine + CO2 (R00451, EC 4.1.1.20). Catalysed by diaminopimelate decarboxylase: lysA (ATH_1800).
